One subsystem of phaeogem Aureococcus anophagefferens, a genome-scale metabolic model of Aureococcus anophagefferens: 4 reactions and 14 genes.

reaction | equation | compartment | EC | gene rule | PMID
Protoporphyrin ferro-lyase | protoheme + 2 H+ <-> protoporphyrin IX + Fe2+ | cytosol | - | (EGB02304 and EGB06398) or (EGB04623) or (EGB10406) | -
Uroporphyrinogen-III carboxy-lyase | uroporphyrinogen-III + 4 H+ -> coproporphyrinogen III + 4 CO2 | cytosol | - | (EGB05543) or (EGB10056) or (EGB10979) | -
Coproporphyrinogen:oxygen oxidoreductase(decarboxylating) | coproporphyrinogen III + dioxygen + 2 H+ -> protoporphyrinogen IX + 2 CO2 + 2 H2O | cytosol | - | (EGB04972 and EGB06567) or (EGB02784 and EGB10635) or (EGB08501) | -
Protoporphyrinogen-IX:oxygen oxidoreductase | protoporphyrinogen IX + 3 dioxygen -> protoporphyrin IX + 3 hydrogen peroxide | cytosol | - | (EGB12790) or (EGB08648) | -

Subsystem: heme b biosynthesis I (aerobic)